GDP-L-fucose biosynthesis via de novo pathway in Drosophila yakuba

Class: Nucleotide-sugar biosynthesis. Proteins placed by automatic annotation (unreviewed entries).

Sub-pathway: GDP-L-fucose from GDP-alpha-D-mannose
Step 1 of 2: GDP-mannose 4,6-dehydratase (EC 4.2.1.47). Genes: Dyak\GE18711 (Dyak_GE18711, B4NW92)
  GDP-alpha-D-mannose = GDP-4-dehydro-alpha-D-rhamnose + H2O [RHEA:23820]

Not placed at a step:
Other members. Genes: Dyak\GE11625 (Dyak_GE11625, B4P8M0)
